Protein homeostasis > ubiquitin-proteasome system > membrane-associated protein degradation > chloroplast-associated protein degradation (CHLORAD) > E3 ubiquitin protein ligase (SP1)
Manihot esculenta, MapMan bin assignment (MapMan store resource 540)

Identifier: 19.2.4.3.1
Parent bin: Protein homeostasis > ubiquitin-proteasome system > membrane-associated protein degradation > chloroplast-associated protein degradation (CHLORAD)

Genes assigned to this bin (1):
- LOC110616022 (E3 ubiquitin-protein ligase SP1)
